Glycolysis in Gemmatimonas aurantiaca T-27

Class: Carbohydrate degradation. Proteins placed by automatic annotation (unreviewed entries).

Sub-pathway: D-glyceraldehyde 3-phosphate and glycerone phosphate from D-glucose
Step 2 of 4: glucose-6-phosphate isomerase (EC 5.3.1.9). Genes: pgi (GAU_1106, C1A7D8)
  alpha-D-glucose 6-phosphate = beta-D-fructose 6-phosphate [RHEA:11816]
Step 3 of 4: 6-phosphofructokinase (EC 2.7.1.11). Genes: pfkA (GAU_2768, C1AAL2)
  beta-D-fructose 6-phosphate + ATP = beta-D-fructose 1,6-bisphosphate + ADP + H(+) [RHEA:16109]

Sub-pathway: D-glyceraldehyde 3-phosphate from glycerone phosphate
Step 1 of 1: triose-phosphate isomerase (EC 5.3.1.1). Genes: tpiA (GAU_1677, C1A909)
  D-glyceraldehyde 3-phosphate = dihydroxyacetone phosphate [RHEA:18585]

Sub-pathway: pyruvate from D-glyceraldehyde 3-phosphate
Step 2 of 5: phosphoglycerate kinase (EC 2.7.2.3). Genes: pgk (GAU_1678, C1A910)
  (2R)-3-phosphoglycerate + ATP = (2R)-3-phospho-glyceroyl phosphate + ADP [RHEA:14801]
Step 3 of 5: phosphoglycerate mutase (2,3-diphosphoglycerate-dependent) (EC 5.4.2.11); phosphoglycerate mutase (2,3-diphosphoglycerate-independent) (EC 5.4.2.12). Genes: gpm (GAU_2458, C1AB94)
  (2R)-2-phosphoglycerate = (2R)-3-phosphoglycerate [RHEA:15901]
Step 5 of 5: pyruvate kinase (EC 2.7.1.40). Genes: pykA (GAU_1104, C1A7D6)
  pyruvate + ATP = phosphoenolpyruvate + ADP + H(+) [RHEA:18157]
